Glycolysis in Nosocomiicoccus ampullae DSM 19163

Genome GCF_019357495.1 (Bacilli); 9 of 18 orthologous groups present.

- PfkA, 6-phosphofructokinase, ATP- or PPi-dependent (COG0205; EC 2.7.1.11;EC 2.7.1.90): KPF49_RS04870 (WP_183672722.1, 319 aa)
- RbsK, 6-phosphofructokinase, ribokinase family (COG0524; EC 2.7.1.11): KPF49_RS05700 (WP_183675497.1, 369 aa), KPF49_RS07605 (WP_183675366.1, 299 aa)
- Fba1, Fructose bisphosphate aldolase, class I (COG3588; EC 4.1.2.13): KPF49_RS06265 (WP_183675169.1, 294 aa)
- TpiA, Triosephosphate isomerase (COG0149; EC 5.3.1.1): KPF49_RS01465 (WP_183673343.1, 251 aa)
- GapA, Glyceraldehyde-3-phosphate dehydrogenase (COG0057; EC 1.2.1.12): KPF49_RS04810 (WP_183672733.1, 335 aa)
- Pgk, 3-phosphoglycerate kinase (COG0126; EC 2.7.2.3): KPF49_RS01460 (WP_183673592.1, 396 aa)
- GpmI, Phosphoglycerate mutase, BPG-independent (COG0696; EC 5.4.2.12): KPF49_RS01470 (WP_183673345.1, 502 aa)
- Eno, Enolase (COG0148; EC 4.2.1.11): KPF49_RS01475 (WP_183673347.1, 430 aa)
- PykF, Pyruvate kinase (COG0469; EC 2.7.1.40): KPF49_RS04865 (WP_183672723.1, 586 aa)
Not found in this genome: Glk (COG0837), Hxk (COG5026), Pgi (COG0166), OxdD (COG2140), Pfk2 (COG4809), Fba (COG0191), FbaB (COG1830), GpmA (COG0588), ApgM (COG3635)
